L-serine biosynthesis in Draconibacterium halophilum

Class: Amino-acid biosynthesis. Proteins placed by automatic annotation (unreviewed entries).

Sub-pathway: L-serine from 3-phospho-D-glycerate
Step 1 of 3: phosphoglycerate dehydrogenase (EC 1.1.1.95); 2-oxoglutarate reductase (EC 1.1.1.399). Genes: G0Q07_06100 (A0A6C0RCW4)
  (2R)-3-phosphoglycerate + NAD(+) = 3-phosphooxypyruvate + NADH + H(+) [RHEA:12641]
  (R)-2-hydroxyglutarate + NAD(+) = 2-oxoglutarate + NADH + H(+) [RHEA:49612]
Step 2 of 3: phosphoserine transaminase (EC 2.6.1.52). Genes: serC (G0Q07_05680, A0A6C0RB55)
  O-phospho-L-serine + 2-oxoglutarate = 3-phosphooxypyruvate + L-glutamate [RHEA:14329]
  4-(phosphooxy)-L-threonine + 2-oxoglutarate = (R)-3-hydroxy-2-oxo-4-phosphooxybutanoate + L-glutamate [RHEA:16573]
